Lipid IV(A) biosynthesis in Falsiroseomonas bella

Class: Glycolipid biosynthesis. Proteins placed by automatic annotation (unreviewed entries).

Sub-pathway: lipid IV(A) from (3R)-3-hydroxytetradecanoyl-[acyl-carrier-protein] and UDP-N-acetyl-alpha-D-glucosamine
Step 2 of 6: UDP-3-O-acyl-N-acetylglucosamine deacetylase (EC 3.5.1.108). Genes: lpxC (DFH01_09905, A0A317FHQ2)
  a UDP-3-O-[(3R)-3-hydroxyacyl]-N-acetyl-alpha-D-glucosamine + H2O = a UDP-3-O-[(3R)-3-hydroxyacyl]-alpha-D-glucosamine + acetate [RHEA:67816]
Step 6 of 6: tetraacyldisaccharide 4'-kinase (EC 2.7.1.130). Genes: lpxK (DFH01_03740, A0A317FLH0)
  a lipid A disaccharide + ATP = a lipid IVA + ADP + H(+) [RHEA:67840]
